Organism: Halalkalibacillus sediminis. Proteins placed by automatic annotation (unreviewed entries).

Sub-pathway: IMP from hypoxanthine
Step 1 of 1: hypoxanthine phosphoribosyltransferase (EC 2.4.2.8). Genes: hpt (CEY16_12400, A0A2I0QT53)
  GMP + diphosphate = guanine + 5-phospho-alpha-D-ribose 1-diphosphate [RHEA:25424]
  IMP + diphosphate = hypoxanthine + 5-phospho-alpha-D-ribose 1-diphosphate [RHEA:17973]

Pathway: IMP biosynthesis via salvage pathway (purine metabolism) in Halalkalibacillus sediminis.
